A KEGG organism pathway
Organism: Echinococcus granulosus (hydatid tapeworm) (Eukaryotes > Animals > other Protostomes > Flatworms)
The steps and any description are KEGG's general ones. This genome's genes are matched to them by orthology.
Only part of this genome's gene assignments is listed here.

[Reaction sequence 1 (genes listed for only part of it)]
1) 4-Hydroxybenzoate + all-trans-Polyprenyl diphosphate => 4-Hydroxy-3-polyprenylbenzoate. Reaction R05000.
2) 4-Hydroxy-3-polyprenylbenzoate => 3,4-Dihydroxy-5-polyprenylbenzoate. 4-Hydroxy-3-polyprenylbenzoate + 2 Reduced [2Fe-2S] ferredoxin + Oxygen + 2 H+ <=> 3,4-Dihydroxy-5-polyprenylbenzoate + 2 Oxidized [2Fe-2S] ferredoxin + H2O (R08770, EC 1.14.15.45). Catalysed by 4-hydroxy-3-polyprenylbenzoate 5-hydroxylase / 2-methoxy-6-polyprenylphenol 4-hydroxylase: EGR_02367.
3) 3,4-Dihydroxy-5-polyprenylbenzoate => 3-Methoxy-4-hydroxy-5-polyprenylbenzoate. 3,4-Dihydroxy-5-polyprenylbenzoate + S-Adenosyl-L-methionine <=> 3-Methoxy-4-hydroxy-5-polyprenylbenzoate + S-Adenosyl-L-homocysteine (R08771, EC 2.1.1.114). Catalysed by polyprenyldihydroxybenzoate methyltransferase / 3-demethylubiquinol 3-O-methyltransferase: EGR_00756.
4) 3-Methoxy-4-hydroxy-5-polyprenylbenzoate => 2-Polyprenyl-6-methoxyphenol. Reaction R08772.
5) 2-Polyprenyl-6-methoxyphenol => 2-Methoxy-6-all-trans-polyprenyl-1,4-benzoquinol. 2-Polyprenyl-6-methoxyphenol + 2 Reduced [2Fe-2S] ferredoxin + Oxygen + 2 H+ <=> 2-Methoxy-6-all-trans-polyprenyl-1,4-benzoquinol + 2 Oxidized [2Fe-2S] ferredoxin + H2O (R13426, EC 1.14.15.46). Catalysed by 4-hydroxy-3-polyprenylbenzoate 5-hydroxylase / 2-methoxy-6-polyprenylphenol 4-hydroxylase: EGR_02367.
6) 2-Methoxy-6-all-trans-polyprenyl-1,4-benzoquinol => 5-Methoxy-2-methyl-3-(all-trans-polyprenyl)benzene-1,4-diol. S-Adenosyl-L-methionine + 2-Methoxy-6-all-trans-polyprenyl-1,4-benzoquinol <=> S-Adenosyl-L-homocysteine + 5-Methoxy-2-methyl-3-(all-trans-polyprenyl)benzene-1,4-diol (R09737, EC 2.1.1.201). Catalysed by 2-methoxy-6-polyprenyl-1,4-benzoquinol methylase: EGR_00461.
7) 5-Methoxy-2-methyl-3-(all-trans-polyprenyl)benzene-1,4-diol <=> 2-Polyprenyl-3-methyl-6-methoxy-1,4-benzoquinone. Reaction R13456.
8) 2-Polyprenyl-3-methyl-6-methoxy-1,4-benzoquinone => 2-Polyprenyl-3-methyl-5-hydroxy-6-methoxy-1,4-benzoquinone. Reaction R13408.
9) 2-Polyprenyl-3-methyl-5-hydroxy-6-methoxy-1,4-benzoquinone <=> Ubiquinone. 2-Polyprenyl-3-methyl-5-hydroxy-6-methoxy-1,4-benzoquinone + S-Adenosyl-L-methionine <=> Ubiquinone + S-Adenosyl-L-homocysteine (R08781, EC 2.1.1.64). Catalysed by polyprenyldihydroxybenzoate methyltransferase / 3-demethylubiquinol 3-O-methyltransferase: EGR_00756.

[Further reactions]
  2-Hexaprenyl-3-methyl-5-hydroxy-6-methoxy-1,4-benzoquinone => Ubiquinone. 2-Hexaprenyl-3-methyl-5-hydroxy-6-methoxy-1,4-benzoquinone + S-Adenosyl-L-methionine <=> Ubiquinone-6 + S-Adenosyl-L-homocysteine (R02175, EC 2.1.1.64). Catalysed by polyprenyldihydroxybenzoate methyltransferase / 3-demethylubiquinol 3-O-methyltransferase: EGR_00756.
  S-Adenosyl-L-methionine + 3-Demethylubiquinone-9 <=> S-Adenosyl-L-homocysteine + Ubiquinone-9 (R07235, EC 2.1.1.64). Catalysed by polyprenyldihydroxybenzoate methyltransferase / 3-demethylubiquinol 3-O-methyltransferase: EGR_00756.
  2-Polyprenyl-6-methoxyphenol + Oxygen <=> 2-Polyprenyl-6-methoxy-1,4-benzoquinone + H2O (R08773, EC 1.14.13.-). Catalysed by 4-hydroxy-3-polyprenylbenzoate 5-hydroxylase / 2-methoxy-6-polyprenylphenol 4-hydroxylase: EGR_02367.
  2-Polyprenyl-6-methoxy-1,4-benzoquinone + S-Adenosyl-L-methionine <=> 2-Polyprenyl-3-methyl-6-methoxy-1,4-benzoquinone + S-Adenosyl-L-homocysteine (R08774). Catalysed by 2-methoxy-6-polyprenyl-1,4-benzoquinol methylase: EGR_00461.

Name of this pathway: Ubiquinone and other terpenoid-quinone biosynthesis - Echinococcus granulosus (hydatid tapeworm)
KEGG pathway egl00130
Class: Metabolism > Metabolism of cofactors and vitamins
